Pathway: Benzoate degradation - Streptomyces olivoreticuli
KEGG pathway sov00362
Organism: Streptomyces olivoreticuli (Prokaryotes > Bacteria > Actinomycetota > Streptomyces)
Derived from the reference map by orthology, which does not show that the pathway is active here.
Class: Metabolism > Xenobiotics biodegradation and metabolism

[Reactions]
- Cyclohexane-1-carboxylate => trans-4-Hydroxycyclohexanecarboxylate. Cyclohexane-1-carboxylate + 2 Reduced ferredoxin + Oxygen + 2 H+ <=> trans-4-Hydroxycyclohexanecarboxylate + 2 Oxidized ferredoxin + H2O (R13327, EC 1.14.15.40). Catalysed by 3-phenylpropionate/trans-cinnamate dioxygenase ferredoxin reductase component: QZH56_25090, QZH56_26885.
- 2-Hydroxy-2,4-pentadienoate => 4-Hydroxy-2-oxopentanoate. 2-Hydroxy-2,4-pentadienoate + H2O <=> 4-Hydroxy-2-oxopentanoate (R02601, EC 4.2.1.80). Catalysed by 2-keto-4-pentenoate hydratase: QZH56_02645.
- 3-Oxoadipyl-CoA => Succinyl-CoA + Acetyl-CoA. Succinyl-CoA + Acetyl-CoA <=> CoA + 3-Oxoadipyl-CoA (R00829, EC 2.3.1.16). Catalysed by acetyl-CoA acyltransferase: QZH56_03660, QZH56_06670, QZH56_25685.
- 3,4-Dihydroxybenzoate => 3-Carboxy-cis,cis-muconate. 3,4-Dihydroxybenzoate + Oxygen <=> 3-Carboxy-cis,cis-muconate (R01631, EC 1.13.11.3). Catalysed by protocatechuate 3,4-dioxygenase, alpha subunit: pcaG (QZH56_06700); protocatechuate 3,4-dioxygenase, beta subunit: pcaH (QZH56_06705).
- 3-Hydroxypimeloyl-CoA => 3-Oxopimeloyl-CoA. 3-Hydroxypimeloyl-CoA + NAD+ <=> 3-Oxopimeloyl-CoA + NADH + H+ (R05305, EC 1.1.1.35). Catalysed by 3-hydroxyacyl-CoA dehydrogenase / enoyl-CoA hydratase / 3-hydroxybutyryl-CoA epimerase: QZH56_05010.
- 3-Oxopimeloyl-CoA => Glutaryl-CoA. 3-Oxopimeloyl-CoA + CoA <=> Glutaryl-CoA + Acetyl-CoA (R05586, EC 2.3.1.16). Catalysed by acetyl-CoA acyltransferase: QZH56_03660, QZH56_06670, QZH56_25685.
- Glutaryl-CoA => Crotonoyl-CoA. Glutaryl-CoA + Electron-transferring flavoprotein <=> Crotonoyl-CoA + Reduced electron-transferring flavoprotein + CO2 (R02488, EC 1.3.8.6). Catalysed by glutaryl-CoA dehydrogenase: QZH56_28375.
- Crotonoyl-CoA => (S)-3-Hydroxybutanoyl-CoA. (S)-3-Hydroxybutanoyl-CoA <=> Crotonoyl-CoA + H2O (R03026, EC 4.2.1.17). Catalysed by enoyl-CoA hydratase: QZH56_09195; 3-hydroxyacyl-CoA dehydrogenase / enoyl-CoA hydratase / 3-hydroxybutyryl-CoA epimerase: QZH56_05010.
- (S)-3-Hydroxybutanoyl-CoA => Acetoacetyl-CoA. (S)-3-Hydroxybutanoyl-CoA + NADP+ <=> Acetoacetyl-CoA + NADPH + H+ (R01976, EC 1.1.1.157). Catalysed by 3-hydroxybutyryl-CoA dehydrogenase: QZH56_02360, QZH56_05530, QZH56_09770, QZH56_18270, QZH56_29500.
- Acetoacetyl-CoA => Acetyl-CoA. 2 Acetyl-CoA <=> CoA + Acetoacetyl-CoA (R00238, EC 2.3.1.16, 2.3.1.9). Catalysed by acetyl-CoA C-acetyltransferase: QZH56_03660, QZH56_25685, QZH56_00185, QZH56_05015, QZH56_09695, QZH56_21980, QZH56_32320; acetyl-CoA acyltransferase: QZH56_03660, QZH56_06670, QZH56_25685.
- 2,6-Dihydroxybenzoate => Resorcinol. 2,6-Dihydroxybenzoate <=> Resorcinol + CO2 (R11353, EC 4.1.1.103). Catalysed by gamma-resorcylate decarboxylase: QZH56_00915, QZH56_35755.
